1389713.6 (emmamglass/ProbioticsAndWomensHealth): Riboflavin metabolism
Organism: Mycobacterium paragordonae
13 reactions and 14 genes.
The model file names no subsystems; reactions are grouped by the subsystem or pathway that their identifiers have in BiGG, VMH, KEGG or MetaCyc, so a group may be only a fragment of its pathway.
Gene identifiers with a prefix, such as krs:EQG70_10855, appear to be sequence matches in KEGG and can belong to other species.

1. 5-Amino-6-(5-Phosphoribitylamino)Uracil:Nadp+ 1'-Oxidoreductase, EC 1.1.1.193
   5-Amino-6--5-phosphoribitylaminouracil + NADP ⇌ NADPH + H+ + 5-Amino-6--5-phosphoribosylaminouracil  (cytosol)
   Genes: krs:EQG70_10855 or mcv:BN43_30517 or sco:SCO6058

2. 5-amino-6-(5-phosphoribitylamino)uracil phosphatase, EC 3.1.3.-, 3.1.3.104
   H2O + 5-Amino-6--5-phosphoribitylaminouracil → 4--1-D-Ribitylamino-5-aminouracil + Phosphate  (cytosol)
   Genes: pchi:PC41400_25605 or erm:EYR00_04730

3. 5-amino-6-(D-ribitylamino)uracil butanedionetransferase, EC 2.5.1.78
   4--1-D-Ribitylamino-5-aminouracil + 3-4-dihydroxy-2-butanone4-phosphate → 2 H2O + Phosphate + H+ + 6-7-Dimethyl-8--1-D-ribityllumazine  (cytosol)
   Genes: mkn:MKAN_26755

4. 6,7-Dimethyl-8-(1-D-ribityl)lumazine:6,7-dimethyl-8-(1-D-ribityl), EC 2.5.1.9
   2 6-7-Dimethyl-8--1-D-ribityllumazine + H+ → Riboflavin + 4--1-D-Ribitylamino-5-aminouracil  (cytosol)
   Genes: mhad:B586_13465

5. ATP:riboflavin 5'-phosphotransferase, EC 2.7.1.26
   Riboflavin + ATP ⇌ ADP + FMN  (cytosol)
   Genes: sbr:SY1_23010 or mkn:MKAN_24940

6. ATP:FMN adenylyltransferase, EC 2.7.7.2
   ATP + FMN → PPi + FAD  (cytosol)
   Genes: sbr:SY1_23010 or mkn:MKAN_24940 or mig:Metig_0700

7. Fmn Hydrolase, EC 3.1.3.-, 3.1.3.102, 3.1.3.2
   H2O + FMN → Phosphate + H+ + Riboflavin  (cytosol)
   Genes: erm:EYR00_04730

8. 3,4-Dihydroxy-2-butanone 4-phosphate synthase, EC 4.1.99.12
   D-Ribulose5-phosphate → 3-4-dihydroxy-2-butanone4-phosphate + Formate + H+  (cytosol)
   Genes: mpa:MAP_1140 or mfj:MFLOJ_04830

9. GTP 7,8-8,9-dihydrolase (diphosphate-forming), EC 3.5.4.25
   3 H2O + GTP → PPi + Formate + 3 H+ + 2,5-Diamino-6-(5'-phosphoribosylamino)-4-pyrimidineone  (cytosol)
   Genes: mpa:MAP_1140 or mfj:MFLOJ_04830

10. 2,5-Diamino-6-(5-Phospho-D-Ribitylamino)Pyrimidin-4(3H)-One:Nad+ 1'-Oxidoreductase, EC 1.1.1.302
   2,5-Diamino-6-(5'-phosphoribosylamino)-4-pyrimidineone + NADH + H+ ⇌ 2,5-diamino-6-ribitylamino-4(3H)-pyrimidinone 5'-phosphate + NAD  (cytosol)
   Genes: mem:Memar_0446

11. 2,5-Diamino-6-(5-Phospho-D-Ribitylamino)Pyrimidin-4(3H)-One:Nadp+ 1'-Oxidoreductase, EC 1.1.1.302
   NADPH + H+ + 2,5-Diamino-6-(5'-phosphoribosylamino)-4-pyrimidineone ⇌ NADP + 2,5-diamino-6-ribitylamino-4(3H)-pyrimidinone 5'-phosphate  (cytosol)
   Genes: mem:Memar_0446

12. 2,5-Diamino-6-hydroxy-4-(5-phosphoribosylamino)-pyrimidine 2-aminohydrolase, EC 3.5.4.26
   H2O + H+ + 2,5-Diamino-6-(5'-phosphoribosylamino)-4-pyrimidineone → 5-Amino-6--5-phosphoribosylaminouracil + NH3  (cytosol)
   Genes: krs:EQG70_10855 or mcv:BN43_30517

13. Hydroquinone:oxygen oxidoreductase, EC 1.14.18.1
   O2 + 2 Quinol → 2 Chinone + 2 H2O  (cytosol)
   Genes: brn:D1F64_14240